Central Metabolism in Tangfeifania diversioriginum DSM 27063
Subsystem of EMBL GEMs Tangfeifania diversioriginum DSM 27063, a genome-scale metabolic model of Tangfeifania diversioriginum DSM 27063. It holds 5 reactions and 7 genes.
The model file names no subsystems; reactions are grouped by the subsystem or pathway that their identifiers have in BiGG, VMH, KEGG or MetaCyc, so a group may be only a fragment of its pathway.

reaction | equation | compartment | EC | gene rule | PMID
FRD2rpp: Fumarate reductase / succinate dehydrogenase (irreversible) (periplasmic, membrane potential dissipating) | Menaquinone 8 [cytosol] + Succinate [cytosol] + 2 H+ [periplasm] -> Fumarate [cytosol] + 2 H+ [cytosol] + Menaquinol 8 [cytosol] | several | - | WP_073170857.1 and WP_073170860.1 and WP_073170863.1 | -
G3PD: Glycerol-3-phosphate dehydrogenase (FAD) | FAD + Glycerol 3-phosphate -> Dihydroxyacetone phosphate + FADH2 | cytosol | 1.1.99.5 | WP_073163835.1 | -
IBTMr: Isobutyryl-CoA mutase | Butanoyl-CoA <-> Isobutyryl-CoA | cytosol | 5.4.99.13 | - | -
INS2D: Inositol 2-dehydrogenase | Myo-Inositol + NAD+ -> H+ + NADH + 2-Inosose | cytosol | 1.1.1.18 | WP_073165315.1 or WP_073167941.1 | -
PPDK: Pyruvate,phosphate dikinase. | ATP + Phosphate + Pyruvate -> AMP + H+ + Phosphoenolpyruvate + Diphosphate | cytosol | 2.7.9.1 | WP_073172131.1 | -